Organism: Pantoea coffeiphila. Proteins placed by automatic annotation (unreviewed entries).

Member: ADP-glyceromanno-heptose 6-epimerase (EC 5.1.3.20). Genes: hldD (CQW29_19730, A0A2S9I7G9)
  ADP-D-glycero-beta-D-manno-heptose = ADP-L-glycero-beta-D-manno-heptose [RHEA:17577]
Member: D-glycero-beta-D-manno-heptose-7-phosphate kinase (EC 2.7.1.167); D-glycero-beta-D-manno-heptose 1-phosphate adenylyltransferase (EC 2.7.7.70). Genes: hldE (CQW29_09705, A0A2S9IDF9)
  D-glycero-beta-D-manno-heptose 7-phosphate + ATP = D-glycero-beta-D-manno-heptose 1,7-bisphosphate + ADP + H(+) [RHEA:27473]
  D-glycero-beta-D-manno-heptose 1-phosphate + ATP + H(+) = ADP-D-glycero-beta-D-manno-heptose + diphosphate [RHEA:27465]
Member: lipid IVA 3-deoxy-D-manno-octulosonic acid transferase (EC 2.4.99.12); (Kdo)-lipid IVA 3-deoxy-D-manno-octulosonic acid transferase (EC 2.4.99.13). Genes: CQW29_19665 (A0A2S9I7H5)
  lipid IVA (E. coli) + CMP-3-deoxy-beta-D-manno-octulosonate = alpha-Kdo-(2->6)-lipid IVA (E. coli) + CMP + H(+) [RHEA:28066]
  alpha-Kdo-(2->6)-lipid IVA (E. coli) + CMP-3-deoxy-beta-D-manno-octulosonate = alpha-Kdo-(2->4)-alpha-Kdo-(2->6)-lipid IVA (E. coli) + CMP + H(+) [RHEA:28062]

Pathway: LPS core biosynthesis (bacterial outer membrane biogenesis) in Pantoea coffeiphila.
